# Biotin metabolism - Enterococcus saigonensis
KEGG pathway esg00780
Organism: Enterococcus saigonensis (Prokaryotes > Bacteria > Bacilli > Enterococcus)
Projected from a reference pathway through KEGG orthologs, so not all of it need apply to this organism.
Class: Metabolism > Metabolism of cofactors and vitamins

Pimeloyl-ACP biosynthesis, BioC-BioH pathway, malonyl-ACP => pimeloyl-ACP (module M00572, partly present)
1. Malonyl-[acyl-carrier protein] => Malonyl-[acp] methyl ester. Reaction R09543. No gene is listed for this step.
2. Malonyl-[acp] methyl ester => 3-Ketoglutaryl-[acp] methyl ester. Malonyl-[acp] methyl ester + Malonyl-[acyl-carrier protein] <=> 3-Ketoglutaryl-[acp] methyl ester + CO2 + Acyl-carrier protein (R10115, EC 2.3.1.179). Catalysed by 3-oxoacyl-[acyl-carrier-protein] synthase II: fabF (EsVE80_11070).
3. 3-Ketoglutaryl-[acp] methyl ester => 3-Hydroxyglutaryl-[acp] methyl ester. 3-Ketoglutaryl-[acp] methyl ester + NADPH + H+ <=> 3-Hydroxyglutaryl-[acp] methyl ester + NADP+ (R10116, EC 1.1.1.100). Catalysed by 3-oxoacyl-[acyl-carrier protein] reductase: EsVE80_01600, EsVE80_02480, fabG (EsVE80_11060).
4. 3-Hydroxyglutaryl-[acp] methyl ester => Enoylglutaryl-[acp] methyl ester. 3-Hydroxyglutaryl-[acp] methyl ester <=> Enoylglutaryl-[acp] methyl ester + H2O (R10117, EC 4.2.1.59). Catalysed by 3-hydroxyacyl-[acyl-carrier-protein] dehydratase: fabZ (EsVE80_11090), fabZ2 (EsVE80_13740).
5. Enoylglutaryl-[acp] methyl ester => Glutaryl-[acp] methyl ester. Enoylglutaryl-[acp] methyl ester + NADPH + H+ <=> Glutaryl-[acp] methyl ester + NADP+ (R10118, EC 1.3.1.10). Catalysed by enoyl-[acyl-carrier protein] reductase I: fabI (EsVE80_13750).
6. Glutaryl-[acp] methyl ester => 3-Ketopimeloyl-[acp] methyl ester. Glutaryl-[acp] methyl ester + Malonyl-[acyl-carrier protein] <=> 3-Ketopimeloyl-[acp] methyl ester + CO2 + Acyl-carrier protein (R10119, EC 2.3.1.179). Catalysed by 3-oxoacyl-[acyl-carrier-protein] synthase II: fabF.
7. 3-Ketopimeloyl-[acp] methyl ester => 3-Hydroxypimeloyl-[acp] methyl ester. 3-Ketopimeloyl-[acp] methyl ester + NADPH + H+ <=> 3-Hydroxypimeloyl-[acp] methyl ester + NADP+ (R10120, EC 1.1.1.100). Catalysed by 3-oxoacyl-[acyl-carrier protein] reductase: EsVE80_01600, EsVE80_02480, fabG.
8. 3-Hydroxypimeloyl-[acp] methyl ester => Enoylpimeloyl-[acp] methyl ester. 3-Hydroxypimeloyl-[acp] methyl ester <=> Enoylpimeloyl-[acp] methyl ester + H2O (R10121, EC 4.2.1.59). Catalysed by 3-hydroxyacyl-[acyl-carrier-protein] dehydratase: fabZ, fabZ2.
9. Enoylpimeloyl-[acp] methyl ester => Pimeloyl-[acyl-carrier protein] methyl ester. Enoylpimeloyl-[acp] methyl ester + NADPH + H+ <=> Pimeloyl-[acyl-carrier protein] methyl ester + NADP+ (R10122, EC 1.3.1.10). Catalysed by enoyl-[acyl-carrier protein] reductase I: fabI.
10. Pimeloyl-[acyl-carrier protein] methyl ester => Pimeloyl-[acyl-carrier protein]. Reaction R09725. No gene is listed for this step.

Further reactions
* Biotin => Biotinyl-5'-AMP. ATP + Biotin <=> Diphosphate + Biotinyl-5'-AMP (R01074, EC 6.3.4.15). Catalysed by BirA family transcriptional regulator, biotin operon repressor / biotin---[acetyl-CoA-carboxylase] ligase: birA (EsVE80_25330).
* Biotinyl-5'-AMP => Holo-[carboxylase]. Biotinyl-5'-AMP + Apo-[carboxylase] <=> AMP + Holo-[carboxylase] (R05145, EC 6.3.4.15). Catalysed by BirA family transcriptional regulator, biotin operon repressor / biotin---[acetyl-CoA-carboxylase] ligase: birA.
